Organism: Manihot esculenta
Source: MapMan bin assignment (MapMan store resource 540)

Component CHLD (1):
- LOC110630811 (magnesium-chelatase subunit ChlD, chloroplastic)

Component CHLH (1):
LOC110620493

Component CHLI (2):
- LOC110602987 (magnesium-chelatase subunit ChlI, chloroplastic)
- LOC110605110 (magnesium-chelatase subunit ChlI, chloroplastic)

Accessory component GUN4 (2):
- LOC110626019 (tetrapyrrole-binding protein, chloroplastic)
- manes.03g108000

MapMan bin: Coenzyme metabolism > chlorophyll metabolism > chlorophyll biosynthesis > magnesium-chelatase complex
Identifier: 7.13.1.1
Parent bin: Coenzyme metabolism > chlorophyll metabolism > chlorophyll biosynthesis
Child terms with annotated genes: Coenzyme metabolism > chlorophyll metabolism > chlorophyll biosynthesis > magnesium-chelatase complex > component CHLD (1); Coenzyme metabolism > chlorophyll metabolism > chlorophyll biosynthesis > magnesium-chelatase complex > component CHLH (1); Coenzyme metabolism > chlorophyll metabolism > chlorophyll biosynthesis > magnesium-chelatase complex > component CHLI (2); Coenzyme metabolism > chlorophyll metabolism > chlorophyll biosynthesis > magnesium-chelatase complex > accessory component GUN4 (2)
